Protein biosynthesis > organelle machinery > plastidial ribosome > plastidial ribosome-associated proteins
Secale cereale, MapMan bin assignment (PLAZA 5.0)

Identifier: 17.7.2.3
Parent bin: Protein biosynthesis > organelle machinery > plastidial ribosome
Child terms with annotated genes: Protein biosynthesis > organelle machinery > plastidial ribosome > plastidial ribosome-associated proteins > hibernation-promoting factor (PSRP1) (1); Protein biosynthesis > organelle machinery > plastidial ribosome > plastidial ribosome-associated proteins > ribosome biogenesis factor (PAC) (2); Protein biosynthesis > organelle machinery > plastidial ribosome > plastidial ribosome-associated proteins > ribosome biogenesis factor (CRASS) (1); Protein biosynthesis > organelle machinery > plastidial ribosome > plastidial ribosome-associated proteins > ribosome biogenesis factor (RsgA) (1); Protein biosynthesis > organelle machinery > plastidial ribosome > plastidial ribosome-associated proteins > ribosome biogenesis factor (CGL20) (1); Protein biosynthesis > organelle machinery > plastidial ribosome > plastidial ribosome-associated proteins > ribosome biogenesis factor (RBF1) (1); Protein biosynthesis > organelle machinery > plastidial ribosome > plastidial ribosome-associated proteins > ribosome biogenesis GTPase (RgbA) (2)

Protein biosynthesis > organelle machinery > plastidial ribosome > plastidial ribosome-associated proteins > hibernation-promoting factor (PSRP1) (1):
- GWHGASIY036699

Protein biosynthesis > organelle machinery > plastidial ribosome > plastidial ribosome-associated proteins > ribosome biogenesis factor (PAC) (2):
GWHGASIY002921 GWHGASIY003274

Protein biosynthesis > organelle machinery > plastidial ribosome > plastidial ribosome-associated proteins > ribosome biogenesis factor (CRASS) (1):
- GWHGASIY003415

Protein biosynthesis > organelle machinery > plastidial ribosome > plastidial ribosome-associated proteins > ribosome biogenesis factor (RsgA) (1):
GWHGASIY008615

Protein biosynthesis > organelle machinery > plastidial ribosome > plastidial ribosome-associated proteins > ribosome biogenesis factor (CGL20) (1):
- GWHGASIY032156

Protein biosynthesis > organelle machinery > plastidial ribosome > plastidial ribosome-associated proteins > ribosome biogenesis factor (RBF1) (1):
- GWHGASIY022071

Protein biosynthesis > organelle machinery > plastidial ribosome > plastidial ribosome-associated proteins > ribosome biogenesis GTPase (RgbA) (2):
- GWHGASIY003531
- GWHGASIY003550
